Gabrb3
Organism: Mus musculus (translated from human by orthology)
Identifier: P63080
Protein name: Gamma-aminobutyric acid receptor subunit beta-3

Regulation collected from pathway and interaction resources:
1. Phosphorylation at Ser406 by Camk2a [PhosphoSite]
2. Phosphorylation at Ser432 by Prkca [PhosphoSite]
3. Phosphorylation at Ser433 by Prkca [PhosphoSite]
4. Binding partners, no direction known: Gabrb3 [DIP, HINT, IntAct; PMID 16537435, 24909990, 30140029, 30602789, 30602790, 33408403, 35140402, 35355020]